N-Glycan biosynthesis in Plasmodium cynomolgi strain B
Subsystem of Path2Models BMID000000142117, a genome-scale metabolic model of Plasmodium cynomolgi strain B. It holds 4 reactions and 6 genes.
The model assigns no subsystems; reactions are grouped by the KEGG pathway of their KEGG reaction, so a group may be only a fragment of its pathway. Arrows are two-way because the pipeline did not curate directions.

- Dolichyl diphosphate + MNXM9288 ⇌ Protein asparagine + MNXM9308 in the intracellular. R05976_c (EC 2.4.99.18), encoded by PCYB_092270 or PCYB_022170 or PCYB_072710.
- H(+) + UDP + N,N'-Diacetylchitobiosyldiphosphodolichol ⇌ UDP-N-acetyl-alpha-D-glucosamine(2-) + N-Acetyl-D-glucosaminyldiphosphodolichol in the intracellular. UDP-N-acetyl-D-glucosamine:N-acetyl-D-glucosaminyl diphosphodolichol N-acetyl-D-glucosaminyltransferase (EC 2.4.1.141), encoded by PCYB_012090.
- UDP-N-acetyl-alpha-D-glucosamine(2-) + Dolichyl phosphate ⇌ UMP(2-) + N-Acetyl-D-glucosaminyldiphosphodolichol in the intracellular. UDP-N-acetyl-D-glucosamine:dolichyl-phosphate N-acetyl-D-glucosamine phosphotransferase (EC 2.7.8.15), encoded by PCYB_082860.
- H(+) + GDP-alpha-D-mannose + Dolichyl phosphate ⇌ Dolichyl phosphate D-mannose + GDP(2-) in the intracellular. GDPmannose:dolichyl-phosphate O-beta-D-mannosyltransferase (EC 2.4.1.83), encoded by PCYB_094710.

Genes: PCYB_092270, PCYB_022170, PCYB_072710, PCYB_012090, PCYB_094710, PCYB_082860